Organism: Nocardioides piscis. Proteins placed by automatic annotation (unreviewed entries).

Sub-pathway: L-kynurenine from L-tryptophan
Step 1 of 2: tryptophan 2,3-dioxygenase (EC 1.13.11.11). Genes: kynA (G7071_16140, A0A6G7YJ12)
  L-tryptophan + O2 = N-formyl-L-kynurenine [RHEA:24536]

Pathway: L-tryptophan degradation via kynurenine pathway (amino-acid degradation) in Nocardioides piscis.
